# Vancomycin resistance - Amycolatopsis mediterranei S699
KEGG pathway amn01502
Organism: Amycolatopsis mediterranei S699 (Prokaryotes > Bacteria > Actinomycetota > Amycolatopsis)
Derived from the reference map by orthology, which does not show that the pathway is active here.
Class: Human Diseases > Drug resistance: antimicrobial

## Interactions and regulation (reference wiring, genes placed by orthology)
* Vancomycin is linked to RAM_41825 [vanSAc]/RAM_42555 [vanSAc] (relation type not given).
* RAM_41825 [vanSAc]/RAM_42555 [vanSAc] activates RAM_42550 [vanRAc] by phosphorylation.
* RAM_42550 [vanRAc] induces expression of RAM_03365 [vanX]/RAM_42560 [vanX], RAM_42570 [vanH] and vanB.

## Genes
* RAM_41825: two-component system histidine kinase [K18351; EC 2.7.13.3]
* RAM_42555: two-component system histidine kinase [K18351; EC 2.7.13.3]
* RAM_42550: two-component system response regulator [K18352]
* RAM_03365: D-alanyl-D-alanine dipeptidase [K08641; EC 3.4.13.22]
* RAM_42560: D-alanyl-D-alanine dipeptidase [K08641; EC 3.4.13.22]
* ddl (RAM_08845): D-alanyl-alanine synthetase [K01921; EC 6.3.2.4]
* RAM_47985: D-alanine--D-alanine ligase [K01921; EC 6.3.2.4]
* RAM_03780: alanine racemase [K01775; EC 5.1.1.1]
* RAM_42570: D-lactate dehydrogenase [K18347; EC 1.1.1.-]
* vanB (RAM_42565): D-alanine--D-lactate ligase [K15739; EC 6.1.2.1]
* RAM_32085: UDP-N-acetylmuramoylalanyl-D-glutamyl-2,6-diaminopimelate--D-alanyl-D-alanine ligase [K01929; EC 6.3.2.10]
* mraY (RAM_32080): phospho-N-acetylmuramoyl-pentapeptide-transferase [K01000; EC 2.7.8.13]
* RAM_32065: UDP-N-acetylglucosamine--N-acetylmuramyl-(pentapeptide) pyrophosphoryl-undecaprenol N-acetylglucosamine transferase [K02563; EC 2.4.1.227]
* RAM_22385: hypothetical protein [K18353]
